Chorismate biosynthesis in Devosia limi DSM 17137

Class: Metabolic intermediate biosynthesis. Proteins placed by automatic annotation (unreviewed entries).

Sub-pathway: chorismate from D-erythrose 4-phosphate and phosphoenolpyruvate
Step 1 of 7: 3-deoxy-7-phosphoheptulonate synthase (EC 2.5.1.54). Genes: VW29_00235 (A0A0F5LWQ5)
  D-erythrose 4-phosphate + phosphoenolpyruvate + H2O = 7-phospho-2-dehydro-3-deoxy-D-arabino-heptonate + phosphate [RHEA:14717]
Step 2 of 7: 3-dehydroquinate synthase (EC 4.2.3.4). Genes: aroB (VW29_14225, A0A0F5LMT7)
  7-phospho-2-dehydro-3-deoxy-D-arabino-heptonate = 3-dehydroquinate + phosphate [RHEA:21968]
Step 3 of 7: 3-dehydroquinate dehydratase (EC 4.2.1.10). Genes: aroQ (VW29_13410, A0A0F5LN25), aroQ (VW29_07640, A0A0F5LS75)
  3-dehydroquinate = 3-dehydroshikimate + H2O [RHEA:21096]
Step 4 of 7: shikimate dehydrogenase (NADP(+)) (EC 1.1.1.25). Genes: aroE (VW29_21090, A0A0F5L3P1), aroE (VW29_07665, A0A0F5LU85)
  shikimate + NADP(+) = 3-dehydroshikimate + NADPH + H(+) [RHEA:17737]
Step 5 of 7: shikimate kinase (EC 2.7.1.71). Genes: aroK (VW29_14230, A0A0F5LNF5)
  shikimate + ATP = 3-phosphoshikimate + ADP + H(+) [RHEA:13121]
Step 6 of 7: 3-phosphoshikimate 1-carboxyvinyltransferase (EC 2.5.1.19). Genes: aroA (VW29_20550, A0A0F5L169), aroA (VW29_13290, A0A0F5LMS5)
  3-phosphoshikimate + phosphoenolpyruvate = 5-O-(1-carboxyvinyl)-3-phosphoshikimate + phosphate [RHEA:21256]
Step 7 of 7: chorismate synthase (EC 4.2.3.5). Genes: aroC (VW29_15980, A0A0F5LKE3)
  5-O-(1-carboxyvinyl)-3-phosphoshikimate = chorismate + phosphate [RHEA:21020]
